Beta-ketoadipate pathway in Novosphingobium guangzhouense

Class: Aromatic compound metabolism. Proteins placed by automatic annotation (unreviewed entries).

Sub-pathway: 5-oxo-4,5-dihydro-2-furylacetate from catechol
Step 3 of 3: muconolactone Delta-isomerase (EC 5.3.3.4). Genes: A8V01_24595 (A0A2K2FWN3)
  (S)-muconolactone = (4,5-dihydro-5-oxofuran-2-yl)-acetate [RHEA:12348]
